Pathway: Arginine biosynthesis - Trametes versicolor
KEGG pathway tvs00220
Organism: Trametes versicolor (Eukaryotes > Fungi > Basidiomycetes > Agaricomycetes)
Derived from the reference map by orthology, which does not show that the pathway is active here.
Class: Metabolism > Amino acid metabolism

Arginine biosynthesis, ornithine => arginine (module M00844, complete in this genome):
(1) Carbamoyl phosphate + L-Ornithine => L-Citrulline. Carbamoyl phosphate + L-Ornithine <=> Orthophosphate + L-Citrulline (R01398, EC 2.1.3.3). Catalysed by ornithine carbamoyltransferase: TRAVEDRAFT_155608.
(2) L-Citrulline + L-Aspartate => N-(L-Arginino)succinate. ATP + L-Citrulline + L-Aspartate <=> AMP + Diphosphate + N-(L-Arginino)succinate (R01954, EC 6.3.4.5). Catalysed by argininosuccinate synthase: TRAVEDRAFT_59636.
(3) N-(L-Arginino)succinate => L-Arginine + Fumarate. N-(L-Arginino)succinate <=> Fumarate + L-Arginine (R01086, EC 4.3.2.1). Catalysed by argininosuccinate lyase: TRAVEDRAFT_27767.

Ornithine-ammonia cycle (module M00978, partly present):
(1) Ammonia => L-Glutamine. ATP + L-Glutamate + Ammonia <=> ADP + Orthophosphate + L-Glutamine (R00253, EC 6.3.1.2). Catalysed by glutamine synthetase: TRAVEDRAFT_116287, TRAVEDRAFT_164678.
(2) L-Glutamine => Carbamoyl phosphate. 2 ATP + L-Glutamine + HCO3- + H2O <=> 2 ADP + Orthophosphate + L-Glutamate + Carbamoyl phosphate (R00575, EC 6.3.5.5). Catalysed by carbamoyl-phosphate synthase large subunit: TRAVEDRAFT_173716; carbamoyl-phosphate synthase small subunit: TRAVEDRAFT_161111; carbamoyl-phosphate synthase / aspartate carbamoyltransferase: TRAVEDRAFT_155672.
(3) Carbamoyl phosphate => L-Citrulline. Reaction R01398 (TRAVEDRAFT_155608), as in step 1 of module M00844.
(4) L-Citrulline => N-(L-Arginino)succinate. Reaction R01954 (TRAVEDRAFT_59636), as in step 2 of module M00844.
(5) N-(L-Arginino)succinate => L-Arginine. Reaction R01086 (TRAVEDRAFT_27767), as in step 3 of module M00844.
(6) L-Arginine => CO2 + Ammonia. Reaction R13308. No gene is listed for this step.

Ornithine biosynthesis, glutamate => ornithine (module M00028, partly present):
(1) L-Glutamate => N-Acetyl-L-glutamate. Acetyl-CoA + L-Glutamate <=> CoA + N-Acetyl-L-glutamate (R00259, EC 2.3.1.1). Catalysed by amino-acid N-acetyltransferase: TRAVEDRAFT_32927; glutamate N-acetyltransferase / amino-acid N-acetyltransferase: TRAVEDRAFT_148553.
(2) N-Acetyl-L-glutamate => N-Acetyl-L-glutamate 5-phosphate. Reaction R02649. No gene is listed for this step.
(3) N-Acetyl-L-glutamate 5-phosphate => N-Acetyl-L-glutamate 5-semialdehyde. Reaction R03443. No gene is listed for this step.
(4) N-Acetyl-L-glutamate 5-semialdehyde => N-Acetylornithine. N-Acetylornithine + 2-Oxoglutarate <=> N-Acetyl-L-glutamate 5-semialdehyde + L-Glutamate (R02283, EC 2.6.1.11). Catalysed by acetylornithine aminotransferase: TRAVEDRAFT_144048.
(5) N-Acetylornithine <=> L-Ornithine. N-Acetylornithine + L-Glutamate <=> L-Ornithine + N-Acetyl-L-glutamate (R02282, EC 2.3.1.35). Catalysed by glutamate N-acetyltransferase / amino-acid N-acetyltransferase: TRAVEDRAFT_148553.

Further reactions:
- L-Arginine => L-Ornithine + Urea. L-Arginine + H2O <=> L-Ornithine + Urea (R00551, EC 3.5.3.1). Catalysed by arginase: TRAVEDRAFT_119923.
- L-Glutamate <=> Ammonia. L-Glutamate + NAD+ + H2O <=> 2-Oxoglutarate + Ammonia + NADH + H+ (R00243, EC 1.4.1.2). Catalysed by glutamate dehydrogenase: TRAVEDRAFT_156153.
- L-Glutamine => Ammonia. L-Glutamine + H2O <=> L-Glutamate + Ammonia (R00256, EC 6.3.5.5). Catalysed by carbamoyl-phosphate synthase large subunit: TRAVEDRAFT_173716; carbamoyl-phosphate synthase small subunit: TRAVEDRAFT_161111; carbamoyl-phosphate synthase / aspartate carbamoyltransferase: TRAVEDRAFT_155672.
- Urea <=> Urea-1-carboxylate. ATP + Urea + HCO3- <=> ADP + Orthophosphate + Urea-1-carboxylate (R00774, EC 6.3.4.6). Catalysed by urea/guanidine carboxylase: TRAVEDRAFT_61238.
- Urea => Ammonia + HCO3-. Urea + 2 H2O <=> HCO3- + 2 Ammonia (R13420, EC 3.5.1.5). Catalysed by urease: TRAVEDRAFT_29473.
- 2-Oxoglutarate => L-Glutamate. L-Alanine + 2-Oxoglutarate <=> Pyruvate + L-Glutamate (R00258, EC 2.6.1.2). Catalysed by alanine transaminase: TRAVEDRAFT_133775.
- 2-Oxoglutarate => L-Glutamate. L-Aspartate + 2-Oxoglutarate <=> Oxaloacetate + L-Glutamate (R00355, EC 2.6.1.1). Catalysed by aspartate aminotransferase, cytoplasmic: TRAVEDRAFT_145091; aspartate aminotransferase, mitochondrial: TRAVEDRAFT_109115.

Compounds on the reference map, across all species:
CO2; Ammonia; L-Glutamate; 2-Oxoglutarate; L-Aspartate; L-Arginine; L-Glutamine; L-Ornithine; Urea; Fumarate; Carbamoyl phosphate; HCO3-; L-Citrulline; N-Acetylornithine; N-Acetyl-L-glutamate; Urea-1-carboxylate; N-Acetyl-L-glutamate 5-semialdehyde; N-(L-Arginino)succinate; N-Acetyl-L-glutamate 5-phosphate; N-Acetyl-L-citrulline; LysW-L-glutamate; LysW-L-glutamyl 5-phosphate; LysW-L-glutamate 5-semialdehyde; LysW-L-ornithine

Modules complete in this genome:
- Arginine biosynthesis, ornithine => arginine (M00844)

Related pathways:
- Citrate cycle (TCA cycle); Pyrimidine metabolism; Alanine, aspartate and glutamate metabolism; Arginine and proline metabolism; D-Amino acid metabolism; Nitrogen metabolism
